(R,R)-butane-2,3-diol biosynthesis in Niveomyces insectorum RCEF 264

Class: Polyol metabolism. Proteins placed by automatic annotation (unreviewed entries).

Sub-pathway: (R,R)-butane-2,3-diol from pyruvate
Step 2 of 3: acetolactate decarboxylase (EC 4.1.1.5). Genes: SPI_07778 (A0A167P0Y7)
  (2S)-2-acetolactate + H(+) = (R)-acetoin + CO2 [RHEA:21580]
